Transport in Chlorella ohadii (part 1 of 8)
Subsystem of Chlorella Ohadii GEM (fayazsoleymani/c_ohadii_GEM), a genome-scale metabolic model of Chlorella ohadii. It holds 1734 reactions and 177 genes.
The model file names no subsystems; reactions are grouped by the subsystem or pathway that their identifiers have in BiGG, VMH, KEGG or MetaCyc, so a group may be only a fragment of its pathway.

reaction | equation | compartment | EC | gene rule | PMID
D-gluconate 5-dehydrogenase;5-dehydro-D-gluconate reductase | 5-dehydro-D-gluconate [cytoplasm] + NADPH [cytoplasm] + H+ [cytoplasm] -> pmet_RXN-14367 [0] | several | - | KAI7837636.1 or KAI7840079.1 | -
RXN-14367No1 | 5.15165e-05 prot_KAI7837636.1 [0] + pmet_RXN-14367 [0] -> D-gluconate [cytoplasm] + NADP+ [cytoplasm] | several | - | - | -
RXN-14367No2 | 3.50382e-05 prot_KAI7840079.1 [0] + pmet_RXN-14367 [0] -> D-gluconate [cytoplasm] + NADP+ [cytoplasm] | several | - | - | -
thiol oxidase | 2 Sulfhydryls [mitochondrion] + oxygen [mitochondrion] -> pmet_THIOL-OXIDASE-RXN [0] | several | 1.8.3.2 | KAI7838816.1 or KAI7838815.1 | -
THIOL-OXIDASE-RXNNo1 | 9.14397e-06 prot_KAI7838815.1 [0] + pmet_THIOL-OXIDASE-RXN [0] -> R'C(R)S-S(R)CR' [mitochondrion] + hydrogen peroxide [mitochondrion] | several | - | - | -
THIOL-OXIDASE-RXNNo2 | 9.99816e-06 prot_KAI7838816.1 [0] + pmet_THIOL-OXIDASE-RXN [0] -> R'C(R)S-S(R)CR' [mitochondrion] + hydrogen peroxide [mitochondrion] | several | - | - | -
cortisone 5alpha-reductase | cortisone [endoplasmicReticulum] + H+ [endoplasmicReticulum] + NADPH [endoplasmicReticulum] + 5.65086e-05 prot_KAI7843213.1 [0] -> 4,5alpha-dihydrocortisone [endoplasmicReticulum] + NADP+ [endoplasmicReticulum] | several | 1.3.1.22 | KAI7842014.1 | -
glutaredoxin-dependent peroxiredoxin | Alkyl-Hydro-Peroxides [chloroplast] + Red-Glutaredoxins [chloroplast] + 1.8681e-05 prot_KAI7843054.1 [0] -> Alcohols [chloroplast] + Ox-Glutaredoxins [chloroplast] + H2O [chloroplast] | several | 1.11.1.25 | KAI7835532.1 | -
pyrazinamidase | pyrazinamide [cytoplasm] + H2O [cytoplasm] + 4.4276e-06 prot_KAI7842175.1 [0] -> ammonium [cytoplasm] + pyrazine-2-carboxylate [cytoplasm] | several | 3.5.1.4 | KAI7839868.1 | -
all-trans-8prime-apo-beta-carotenal 15,15prime-oxygenase | 8'-apo-beta-carotenal [thylakoidPlastid] + oxygen [thylakoidPlastid] -> pmet_RXN-11783 [0] | several | 1.13.11.75 | KAI7841152.1 or KAI7841153.1 or KAI7842359.1 | -
RXN-11783No1 | 0.000137285 prot_KAI7842359.1 [0] + pmet_RXN-11783 [0] -> (2E,4E,6E)-2,6-dimethylocta-2,4,6-trienedial [thylakoidPlastid] + all-trans-retinal [thylakoidPlastid] | several | - | - | -
RXN-11783No2 | 0.000105255 prot_KAI7841152.1 [0] + pmet_RXN-11783 [0] -> (2E,4E,6E)-2,6-dimethylocta-2,4,6-trienedial [thylakoidPlastid] + all-trans-retinal [thylakoidPlastid] | several | - | - | -
RXN-11783No3 | 0.000108639 prot_KAI7841153.1 [0] + pmet_RXN-11783 [0] -> (2E,4E,6E)-2,6-dimethylocta-2,4,6-trienedial [thylakoidPlastid] + all-trans-retinal [thylakoidPlastid] | several | - | - | -
ketoisocaproate dioxygenase | 4-methyl-2-oxopentanoate [cytoplasm] + oxygen [cytoplasm] -> pmet_RXN-13640 [0] | several | - | KAI7838945.1 or KAI7838946.1 | -
RXN-13640No1 | 1.81338e-05 prot_KAI7838945.1 [0] + pmet_RXN-13640 [0] -> CO2 [cytoplasm] + 3-hydroxy-3-methylbutanoate [cytoplasm] | several | - | - | -
RXN-13640No2 | 3.81682e-05 prot_KAI7838946.1 [0] + pmet_RXN-13640 [0] -> CO2 [cytoplasm] + 3-hydroxy-3-methylbutanoate [cytoplasm] | several | - | - | -
peptide:N-glycanase | CPD-8541 [cytoplasm] + H2O [cytoplasm] + 6.96541e-05 prot_KAI7837147.1 [0] -> N-acetyl-beta-glucosaminylamine [cytoplasm] + Protein-L-Aspartates [cytoplasm] + H+ [cytoplasm] | several | 3.5.1.52 | KAI7839249.1 | -
UDP-N-acetylglucosamine:protein-L-serine beta-N-acetylglucosaminyltransferase | Protein-L-serines [cytoplasm] + UDP-N-acetyl-alpha-D-glucosamine [cytoplasm] + 2.31585e-05 prot_KAI7837147.1 [0] -> Protein-N-acetyl-D-glucosamin-L-serine [cytoplasm] + UDP [cytoplasm] + H+ [cytoplasm] | several | 2.4.1.255 | KAI7842191.1 | -
neurosporene epsilon cyclase | all-trans neurosporene [chloroplast] -> pmet_RXN-8040 [0] | several | 5.5.1.18 | KAI7843886.1 or KAI7843885.1 | -
RXN-8040No1 | 0.000425133 prot_KAI7843885.1 [0] + pmet_RXN-8040 [0] -> alpha-zeacarotene [chloroplast] | several | - | - | -
RXN-8040No2 | 0.000196058 prot_KAI7843886.1 [0] + pmet_RXN-8040 [0] -> alpha-zeacarotene [chloroplast] | several | - | - | -
a 3-oxo-Delta4-steroid 5alpha-reductase | 3-Oxo-Delta-4-Steroids [endoplasmicReticulum] + H+ [endoplasmicReticulum] + NADPH [endoplasmicReticulum] + 5.82161e-05 prot_KAI7846446.1 [0] -> 3-Oxo-5-Alpha-Steroids [endoplasmicReticulum] + NADP+ [endoplasmicReticulum] | several | 1.3.1.22 | KAI7842014.1 | -
flavin reductase;riboflavin reductase | 2 H+ [mitochondrion] + riboflavin [mitochondrion] + NADPH [mitochondrion] + 3.59221e-05 prot_KAI7836238.1 [0] -> reduced riboflavin [mitochondrion] + NADP+ [mitochondrion] | several | 1.5.1.30 | KAI7835603.1 | -
peptide deformylase | FORMYL-L-METHIONYL-PEPTIDE [chloroplast] + H2O [chloroplast] + 1.08269e-05 prot_KAI7836381.1 [0] -> METHIONYL-PEPTIDE [chloroplast] + formate [chloroplast] | several | 3.5.1.88 | KAI7842309.1 | -
Man9GlcNAc2 1,2-alpha-mannosidase | Man9GlcNAc2-proteins [cytoplasm] + 4 H2O [cytoplasm] -> pmet_RXN-18911 [0] | several | 3.2.1.113 | KAI7835449.1 or KAI7837180.1 | -
RXN-18911No1 | 2.39526e-06 prot_KAI7835449.1 [0] + pmet_RXN-18911 [0] -> 4 beta-D-mannopyranose [cytoplasm] + Mannosyl5-N-Glycans [cytoplasm] | several | - | - | -
RXN-18911No2 | 2.77968e-06 prot_KAI7837180.1 [0] + pmet_RXN-18911 [0] -> 4 beta-D-mannopyranose [cytoplasm] + Mannosyl5-N-Glycans [cytoplasm] | several | - | - | -
hydroxylamine reductase | Donor-H2 [cytoplasm] + hydroxylamine [cytoplasm] + H+ [cytoplasm] -> pmet_HYDROXYLAMINE-REDUCTASE-RXN [0] | several | 1.7.99.1 | KAI7835279.1 or KAI7838688.1 or KAI7844494.1 or KAI7844495.1 | -
HYDROXYLAMINE-REDUCTASE-RXNNo1 | 9.42027e-06 prot_KAI7844494.1 [0] + pmet_HYDROXYLAMINE-REDUCTASE-RXN [0] -> ammonium [cytoplasm] + Acceptor [cytoplasm] + H2O [cytoplasm] | several | - | - | -
HYDROXYLAMINE-REDUCTASE-RXNNo2 | 1.92463e-05 prot_KAI7835279.1 [0] + pmet_HYDROXYLAMINE-REDUCTASE-RXN [0] -> ammonium [cytoplasm] + Acceptor [cytoplasm] + H2O [cytoplasm] | several | - | - | -
HYDROXYLAMINE-REDUCTASE-RXNNo3 | 8.61545e-06 prot_KAI7844495.1 [0] + pmet_HYDROXYLAMINE-REDUCTASE-RXN [0] -> ammonium [cytoplasm] + Acceptor [cytoplasm] + H2O [cytoplasm] | several | - | - | -
HYDROXYLAMINE-REDUCTASE-RXNNo4 | 8.2341e-06 prot_KAI7838688.1 [0] + pmet_HYDROXYLAMINE-REDUCTASE-RXN [0] -> ammonium [cytoplasm] + Acceptor [cytoplasm] + H2O [cytoplasm] | several | - | - | -
nucleoside triphosphate phosphatase;nucleoside triphosphate diphosphohydrolase;nucleoside triphosphate phosphohydrolase | Nucleoside-Triphosphates [cytoplasm] + 2 H2O [cytoplasm] + 6.69788e-06 prot_KAI7838688.1 [0] -> Nucleoside-Monophosphates [cytoplasm] + 2 phosphate [cytoplasm] + 2 H+ [cytoplasm] | several | 3.6.1.5 | KAI7844404.1 | -
1-deoxy-D-xylulose kinase | 1-deoxy-D-xylulose [cytoplasm] + ATP [cytoplasm] + 1.98673e-05 prot_KAI7838805.1 [0] -> H+ [cytoplasm] + ADP [cytoplasm] + 1-deoxy-D-xylulose 5-phosphate [cytoplasm] | several | - | KAI7837823.1 | -
tRXN_DEOXYXYLULOSE-5P_cy_mi | 1-deoxy-D-xylulose 5-phosphate [cytoplasm] -> 1-deoxy-D-xylulose 5-phosphate [mitochondrion] | several | - | - | -
beta-3-methylmalate synthase | propanoyl-CoA [mitochondrion] + H2O [mitochondrion] + glyoxylate [mitochondrion] + 5.6202e-05 prot_KAI7837050.1 [0] -> (2R,3S)-3-methylmalate [mitochondrion] + H+ [mitochondrion] + CoA [mitochondrion] | several | - | KAI7843968.1 | -
L-djenkolate beta-lyase | L-djenkolate [cytoplasm] + H2O [cytoplasm] + 4.18568e-05 prot_KAI7842087.1 [0] -> ammonium [cytoplasm] + S-(sulfanylmethyl)-L-cysteine [cytoplasm] + pyruvate [cytoplasm] | several | 4.4.1.13 | KAI7845889.1 | -
oxidized nucleoside triphosphate pyrophosphohydrolase;2-hydroxy-dATP diphosphatase | 2-hydroxy-dATP [chloroplast] + H2O [chloroplast] + 2.75087e-05 prot_KAI7839061.1 [0] -> 2-hydroxy-dAMP [chloroplast] + H+ [chloroplast] + diphosphate [chloroplast] | several | 3.6.1.56 | KAI7838483.1 | -
mycophenolic acid acyl-glucuronide esterase | mycophenolic acid O-acyl-glucuronide [cytoplasm] + H2O [cytoplasm] + 4.17337e-05 prot_KAI7837013.1 [0] -> mycophenolate [cytoplasm] + D-Glucopyranuronate [cytoplasm] + H+ [cytoplasm] | several | 3.1.1.93 | KAI7838825.1 | -
5'-ribonucleotidase;pyrimidine 5'-nucleotidase;nucleoside 5'-monophosphate phosphatase;ribonucleoside monophosphate phosphohydrolase;UMP phosphatase | Ribonucleoside-Monophosphates [cytoplasm] + H2O [cytoplasm] -> pmet_5-NUCLEOTID-RXN [0] | several | 3.1.3.5 | KAI7841826.1 or KAI7843965.1 | -
5-NUCLEOTID-RXNNo1 | 3.13955e-06 prot_KAI7841826.1 [0] + pmet_5-NUCLEOTID-RXN [0] -> Ribonucleosides [cytoplasm] + phosphate [cytoplasm] | several | - | - | -
5-NUCLEOTID-RXNNo2 | 3.86693e-06 prot_KAI7843965.1 [0] + pmet_5-NUCLEOTID-RXN [0] -> Ribonucleosides [cytoplasm] + phosphate [cytoplasm] | several | - | - | -
D-tryptophan 2,3-dioxygenase | D-tryptophan [cytoplasm] + oxygen [cytoplasm] + 3.5909e-05 prot_KAI7843965.1 [0] -> N-formyl-D-kynurenine [cytoplasm] | several | 1.13.11.52 | KAI7843115.1 | -
NADH pyrophosphatase | NADH [cytoplasm] + H2O [cytoplasm] + 2.91975e-05 prot_KAI7835803.1 [0] -> AMP [cytoplasm] + reduced beta-nicotinamide D-ribonucleotide [cytoplasm] + 2 H+ [cytoplasm] | several | 3.6.1.22 | KAI7844105.1 | -
prenylcysteine methylesterase | PROTEIN-C-TERMINAL-S-FARNESYL-L-CYSTEINE [endoplasmicReticulum] + H2O [endoplasmicReticulum] + 9.32297e-05 prot_KAI7840794.1 [0] -> methanol [endoplasmicReticulum] + PROTEIN-C-TERMINAL-S-ETC-CYSTEINE [endoplasmicReticulum] + H+ [endoplasmicReticulum] | several | - | KAI7835829.1 | -
p-nitrophenyl-beta-D-galactoside beta-galactosidase | p-nitrophenyl-beta-D-galactoside [endoplasmicReticulum] + H2O [endoplasmicReticulum] + 1.21954e-05 prot_KAI7845588.1 [0] -> D-galactopyranose [endoplasmicReticulum] + 4-nitrophenol [endoplasmicReticulum] + H+ [endoplasmicReticulum] | several | 3.2.1.23 | KAI7843402.1 | -
dehydroepiandrosterone sulfotransferase | 3'-phosphoadenylyl-sulfate [endoplasmicReticulum] + 3-beta-hydroxyandrost-5-en-17-one [endoplasmicReticulum] + 0.000156318 prot_KAI7844583.1 [0] -> 3-beta-hydroxyandrost-5-en-17-one 3-sulfate [endoplasmicReticulum] + H+ [endoplasmicReticulum] + adenosine 3',5'-bisphosphate [endoplasmicReticulum] | several | 2.8.2.15 | KAI7841289.1 | -
cefoperazone ABC exporter | H2O [endoplasmicReticulum] + ATP [endoplasmicReticulum] -> pmet_TRANS-RXN-366 [0] | several | 7.6.2.2 | KAI7837616.1 or KAI7838464.1 or KAI7840508.1 or KAI7842322.1 or KAI7842323.1 | -
TRANS-RXN-366No1 | 6.20246e-05 prot_KAI7842323.1 [0] + pmet_TRANS-RXN-366 [0] -> cefoperazone [endoplasmicReticulum] + H+ [endoplasmicReticulum] + phosphate [endoplasmicReticulum] + ADP [endoplasmicReticulum] | several | - | - | -
TRANS-RXN-366No2 | 9.58999e-05 prot_KAI7837616.1 [0] + pmet_TRANS-RXN-366 [0] -> cefoperazone [endoplasmicReticulum] + H+ [endoplasmicReticulum] + phosphate [endoplasmicReticulum] + ADP [endoplasmicReticulum] | several | - | - | -
TRANS-RXN-366No3 | 5.91623e-05 prot_KAI7838464.1 [0] + pmet_TRANS-RXN-366 [0] -> cefoperazone [endoplasmicReticulum] + H+ [endoplasmicReticulum] + phosphate [endoplasmicReticulum] + ADP [endoplasmicReticulum] | several | - | - | -
TRANS-RXN-366No4 | 0.000109195 prot_KAI7840508.1 [0] + pmet_TRANS-RXN-366 [0] -> cefoperazone [endoplasmicReticulum] + H+ [endoplasmicReticulum] + phosphate [endoplasmicReticulum] + ADP [endoplasmicReticulum] | several | - | - | -
TRANS-RXN-366No5 | 0.00019623 prot_KAI7842322.1 [0] + pmet_TRANS-RXN-366 [0] -> cefoperazone [endoplasmicReticulum] + H+ [endoplasmicReticulum] + phosphate [endoplasmicReticulum] + ADP [endoplasmicReticulum] | several | - | - | -
indole peroxygenase (indolin-2-one-forming) | hydrogen peroxide [cytoplasm] + indole [cytoplasm] + 1.7576e-05 prot_KAI7845624.1 [0] -> indolin-2-one [cytoplasm] + H2O [cytoplasm] | several | - | KAI7843115.1 | -
protein-lysine deacetylase | CPD3O-0 [cytoplasm] + NAD+ [cytoplasm] + H2O [cytoplasm] + 1.65846e-05 prot_KAI7836301.1 [0] -> 2''-O-acetyl-ADP-ribose [cytoplasm] + nicotinamide [cytoplasm] + Protein-L-lysine [cytoplasm] | several | 2.3.1.286 | KAI7836538.1 | -
protein-lysine 6-oxidase | oxygen [cytoplasm] + Protein-L-lysine [cytoplasm] + H2O [cytoplasm] + 2.04261e-05 prot_KAI7837147.1 [0] -> ammonium [cytoplasm] + CPD-8649 [cytoplasm] + hydrogen peroxide [cytoplasm] | several | 1.4.3.13 | KAI7844420.1 | -
UDP-N-acetylglucosamine:protein-L-threonine beta-N-acetylglucosaminyltransferase | Proteins-L-Threonines [cytoplasm] + UDP-N-acetyl-alpha-D-glucosamine [cytoplasm] + 2.38583e-05 prot_KAI7836301.1 [0] -> Protein-N-acetyl-D-glucosamine-L-thr [cytoplasm] + UDP [cytoplasm] + H+ [cytoplasm] | several | 2.4.1.255 | KAI7842191.1 | -
2''-O-acetyl-ADP-ribose deacetylase | H2O [chloroplast] + 2''-O-acetyl-ADP-ribose [chloroplast] + 1.02503e-05 prot_KAI7843248.1 [0] -> H+ [chloroplast] + acetate [chloroplast] + ADP-D-ribose [chloroplast] | several | 3.1.1.106 | KAI7837251.1 | -
cadmium export;cadmium/zinc-transporting ATPase;Cd/Zn transporting ATPase | ATP [lysosomeVacuole] + H2O [lysosomeVacuole] -> pmet_3.6.3.3-RXN [0] | several | 7.2.2.21 | KAI7835457.1 or KAI7838822.1 | -
3.6.3.3-RXNNo1 | 4.27184e-05 prot_KAI7835457.1 [0] + pmet_3.6.3.3-RXN [0] -> Cd2+ [lysosomeVacuole] + H+ [lysosomeVacuole] + ADP [lysosomeVacuole] + phosphate [lysosomeVacuole] | several | - | - | -
3.6.3.3-RXNNo2 | 1.38751e-05 prot_KAI7838822.1 [0] + pmet_3.6.3.3-RXN [0] -> Cd2+ [lysosomeVacuole] + H+ [lysosomeVacuole] + ADP [lysosomeVacuole] + phosphate [lysosomeVacuole] | several | - | - | -
cholest-4-en-3-one 5alpha-reductase | H+ [endoplasmicReticulum] + NADPH [endoplasmicReticulum] + cholest-4-en-3-one [endoplasmicReticulum] + 5.82161e-05 prot_KAI7840564.1 [0] -> coprostanone [endoplasmicReticulum] + NADP+ [endoplasmicReticulum] | several | 1.3.1.22 | KAI7842014.1 | -
phytoene desaturase;15-cis phytoene desaturase | 2 PLASTOQUINONE [chloroplast] + 15-cis-phytoene [chloroplast] + 1.15753e-05 prot_KAI7841107.1 [0] -> 9,15,9'-tri-cis-zeta-carotene [chloroplast] + 2 Plastoquinols [chloroplast] | several | 1.3.5.5 | KAI7845015.1 | -
spermidine:eIF5A lysine 4-aminobutyltransferase (propane-1,3-diamine-forming);deoxyhypusine synthase | EIF5A-LYSINE [cytoplasm] + spermidine [cytoplasm] + 2.12552e-05 prot_KAI7841107.1 [0] -> propane-1,3-diamine [cytoplasm] + CPD-9973 [cytoplasm] + H+ [cytoplasm] | several | 2.5.1.46 | KAI7843986.1 | -
2-arachidonoylglycerol hydrolase;x | 2-arachidonoylglycerol [cytoplasm] + H2O [cytoplasm] + 6.20961e-06 prot_KAI7839287.1 [0] -> glycerol [cytoplasm] + H+ [cytoplasm] + arachidonate [cytoplasm] | several | 3.1.1.23 | KAI7841660.1 | -
protein-tyrosine kinase;tyrosine-protein kinase | Protein-Tyrosines [cytoplasm] + ATP [cytoplasm] -> pmet_2.7.10.1-RXN [0] | several | 2.7.10.2 | KAI7840638.1 or KAI7840589.1 or KAI7838296.1 or KAI7835429.1 or KAI7835430.1 or KAI7835491.1 or KAI7835540.1 or KAI7835559.1 or KAI7835977.1 or KAI7836121.1 or KAI7836329.1 or KAI7836445.1 or KAI7836622.1 or KAI7837950.1 or KAI7837951.1 or KAI7837982.1 or KAI7837988.1 or KAI7838186.1 or KAI7838580.1 or KAI7838585.1 or KAI7838923.1 or KAI7838924.1 or KAI7839033.1 or KAI7839821.1 or KAI7840163.1 or KAI7840521.1 or KAI7840984.1 or KAI7841021.1 or KAI7841194.1 or KAI7841360.1 or KAI7841412.1 or KAI7841498.1 or KAI7841499.1 or KAI7841688.1 or KAI7842018.1 or KAI7842069.1 or KAI7842070.1 or KAI7842938.1 or KAI7843138.1 or KAI7843997.1 or KAI7844166.1 or KAI7844168.1 or KAI7844338.1 or KAI7844894.1 or KAI7844941.1 or KAI7845368.1 or KAI7845413.1 or KAI7845486.1 or KAI7845792.1 or KAI7846299.1 or KAI7846300.1 | -
2.7.10.1-RXNNo1 | 4.91155e-05 prot_KAI7843138.1 [0] + pmet_2.7.10.1-RXN [0] -> Protein-tyrosine-phosphates [cytoplasm] + H+ [cytoplasm] + ADP [cytoplasm] | several | - | - | -
2.7.10.1-RXNNo2 | 0.000101277 prot_KAI7843997.1 [0] + pmet_2.7.10.1-RXN [0] -> Protein-tyrosine-phosphates [cytoplasm] + H+ [cytoplasm] + ADP [cytoplasm] | several | - | - | -
2.7.10.1-RXNNo3 | 0.000200181 prot_KAI7844166.1 [0] + pmet_2.7.10.1-RXN [0] -> Protein-tyrosine-phosphates [cytoplasm] + H+ [cytoplasm] + ADP [cytoplasm] | several | - | - | -
2.7.10.1-RXNNo4 | 5.62045e-05 prot_KAI7844168.1 [0] + pmet_2.7.10.1-RXN [0] -> Protein-tyrosine-phosphates [cytoplasm] + H+ [cytoplasm] + ADP [cytoplasm] | several | - | - | -
2.7.10.1-RXNNo5 | 8.39758e-05 prot_KAI7835429.1 [0] + pmet_2.7.10.1-RXN [0] -> Protein-tyrosine-phosphates [cytoplasm] + H+ [cytoplasm] + ADP [cytoplasm] | several | - | - | -
2.7.10.1-RXNNo6 | 0.000106437 prot_KAI7844338.1 [0] + pmet_2.7.10.1-RXN [0] -> Protein-tyrosine-phosphates [cytoplasm] + H+ [cytoplasm] + ADP [cytoplasm] | several | - | - | -
2.7.10.1-RXNNo7 | 8.09833e-05 prot_KAI7835430.1 [0] + pmet_2.7.10.1-RXN [0] -> Protein-tyrosine-phosphates [cytoplasm] + H+ [cytoplasm] + ADP [cytoplasm] | several | - | - | -
2.7.10.1-RXNNo8 | 0.000137285 prot_KAI7844894.1 [0] + pmet_2.7.10.1-RXN [0] -> Protein-tyrosine-phosphates [cytoplasm] + H+ [cytoplasm] + ADP [cytoplasm] | several | - | - | -
2.7.10.1-RXNNo9 | 9.32297e-05 prot_KAI7835491.1 [0] + pmet_2.7.10.1-RXN [0] -> Protein-tyrosine-phosphates [cytoplasm] + H+ [cytoplasm] + ADP [cytoplasm] | several | - | - | -
2.7.10.1-RXNNo10 | 3.00509e-05 prot_KAI7844941.1 [0] + pmet_2.7.10.1-RXN [0] -> Protein-tyrosine-phosphates [cytoplasm] + H+ [cytoplasm] + ADP [cytoplasm] | several | - | - | -
2.7.10.1-RXNNo11 | 5.82354e-05 prot_KAI7835540.1 [0] + pmet_2.7.10.1-RXN [0] -> Protein-tyrosine-phosphates [cytoplasm] + H+ [cytoplasm] + ADP [cytoplasm] | several | - | - | -
2.7.10.1-RXNNo12 | 7.93106e-05 prot_KAI7845368.1 [0] + pmet_2.7.10.1-RXN [0] -> Protein-tyrosine-phosphates [cytoplasm] + H+ [cytoplasm] + ADP [cytoplasm] | several | - | - | -
2.7.10.1-RXNNo13 | 5.14027e-05 prot_KAI7835559.1 [0] + pmet_2.7.10.1-RXN [0] -> Protein-tyrosine-phosphates [cytoplasm] + H+ [cytoplasm] + ADP [cytoplasm] | several | - | - | -
2.7.10.1-RXNNo14 | 0.000144761 prot_KAI7845413.1 [0] + pmet_2.7.10.1-RXN [0] -> Protein-tyrosine-phosphates [cytoplasm] + H+ [cytoplasm] + ADP [cytoplasm] | several | - | - | -
2.7.10.1-RXNNo15 | 3.70487e-05 prot_KAI7835977.1 [0] + pmet_2.7.10.1-RXN [0] -> Protein-tyrosine-phosphates [cytoplasm] + H+ [cytoplasm] + ADP [cytoplasm] | several | - | - | -
2.7.10.1-RXNNo16 | 0.000140515 prot_KAI7845486.1 [0] + pmet_2.7.10.1-RXN [0] -> Protein-tyrosine-phosphates [cytoplasm] + H+ [cytoplasm] + ADP [cytoplasm] | several | - | - | -
2.7.10.1-RXNNo17 | 4.44677e-05 prot_KAI7836121.1 [0] + pmet_2.7.10.1-RXN [0] -> Protein-tyrosine-phosphates [cytoplasm] + H+ [cytoplasm] + ADP [cytoplasm] | several | - | - | -
2.7.10.1-RXNNo18 | 3.80779e-05 prot_KAI7845792.1 [0] + pmet_2.7.10.1-RXN [0] -> Protein-tyrosine-phosphates [cytoplasm] + H+ [cytoplasm] + ADP [cytoplasm] | several | - | - | -
2.7.10.1-RXNNo19 | 4.09332e-05 prot_KAI7836329.1 [0] + pmet_2.7.10.1-RXN [0] -> Protein-tyrosine-phosphates [cytoplasm] + H+ [cytoplasm] + ADP [cytoplasm] | several | - | - | -
2.7.10.1-RXNNo20 | 6.33118e-05 prot_KAI7846299.1 [0] + pmet_2.7.10.1-RXN [0] -> Protein-tyrosine-phosphates [cytoplasm] + H+ [cytoplasm] + ADP [cytoplasm] | several | - | - | -
2.7.10.1-RXNNo21 | 6.15663e-05 prot_KAI7836445.1 [0] + pmet_2.7.10.1-RXN [0] -> Protein-tyrosine-phosphates [cytoplasm] + H+ [cytoplasm] + ADP [cytoplasm] | several | - | - | -
2.7.10.1-RXNNo22 | 0.000104959 prot_KAI7846300.1 [0] + pmet_2.7.10.1-RXN [0] -> Protein-tyrosine-phosphates [cytoplasm] + H+ [cytoplasm] + ADP [cytoplasm] | several | - | - | -
2.7.10.1-RXNNo23 | 2.23352e-05 prot_KAI7836622.1 [0] + pmet_2.7.10.1-RXN [0] -> Protein-tyrosine-phosphates [cytoplasm] + H+ [cytoplasm] + ADP [cytoplasm] | several | - | - | -
2.7.10.1-RXNNo24 | 6.71957e-05 prot_KAI7837950.1 [0] + pmet_2.7.10.1-RXN [0] -> Protein-tyrosine-phosphates [cytoplasm] + H+ [cytoplasm] + ADP [cytoplasm] | several | - | - | -
2.7.10.1-RXNNo25 | 5.14027e-05 prot_KAI7837951.1 [0] + pmet_2.7.10.1-RXN [0] -> Protein-tyrosine-phosphates [cytoplasm] + H+ [cytoplasm] + ADP [cytoplasm] | several | - | - | -
2.7.10.1-RXNNo26 | 4.76996e-05 prot_KAI7837982.1 [0] + pmet_2.7.10.1-RXN [0] -> Protein-tyrosine-phosphates [cytoplasm] + H+ [cytoplasm] + ADP [cytoplasm] | several | - | - | -
2.7.10.1-RXNNo27 | 0.000218222 prot_KAI7837988.1 [0] + pmet_2.7.10.1-RXN [0] -> Protein-tyrosine-phosphates [cytoplasm] + H+ [cytoplasm] + ADP [cytoplasm] | several | - | - | -
2.7.10.1-RXNNo28 | 5.96524e-05 prot_KAI7838186.1 [0] + pmet_2.7.10.1-RXN [0] -> Protein-tyrosine-phosphates [cytoplasm] + H+ [cytoplasm] + ADP [cytoplasm] | several | - | - | -
2.7.10.1-RXNNo29 | 4.9895e-05 prot_KAI7838296.1 [0] + pmet_2.7.10.1-RXN [0] -> Protein-tyrosine-phosphates [cytoplasm] + H+ [cytoplasm] + ADP [cytoplasm] | several | - | - | -
2.7.10.1-RXNNo30 | 7.20955e-05 prot_KAI7838580.1 [0] + pmet_2.7.10.1-RXN [0] -> Protein-tyrosine-phosphates [cytoplasm] + H+ [cytoplasm] + ADP [cytoplasm] | several | - | - | -
2.7.10.1-RXNNo31 | 4.17337e-05 prot_KAI7838585.1 [0] + pmet_2.7.10.1-RXN [0] -> Protein-tyrosine-phosphates [cytoplasm] + H+ [cytoplasm] + ADP [cytoplasm] | several | - | - | -
2.7.10.1-RXNNo32 | 9.82078e-05 prot_KAI7838923.1 [0] + pmet_2.7.10.1-RXN [0] -> Protein-tyrosine-phosphates [cytoplasm] + H+ [cytoplasm] + ADP [cytoplasm] | several | - | - | -
2.7.10.1-RXNNo33 | 9.82078e-05 prot_KAI7838924.1 [0] + pmet_2.7.10.1-RXN [0] -> Protein-tyrosine-phosphates [cytoplasm] + H+ [cytoplasm] + ADP [cytoplasm] | several | - | - | -
2.7.10.1-RXNNo34 | 0.000178623 prot_KAI7839033.1 [0] + pmet_2.7.10.1-RXN [0] -> Protein-tyrosine-phosphates [cytoplasm] + H+ [cytoplasm] + ADP [cytoplasm] | several | - | - | -
2.7.10.1-RXNNo35 | 4.75026e-05 prot_KAI7839821.1 [0] + pmet_2.7.10.1-RXN [0] -> Protein-tyrosine-phosphates [cytoplasm] + H+ [cytoplasm] + ADP [cytoplasm] | several | - | - | -
2.7.10.1-RXNNo36 | 8.27638e-05 prot_KAI7840163.1 [0] + pmet_2.7.10.1-RXN [0] -> Protein-tyrosine-phosphates [cytoplasm] + H+ [cytoplasm] + ADP [cytoplasm] | several | - | - | -
2.7.10.1-RXNNo37 | 9.08504e-05 prot_KAI7840521.1 [0] + pmet_2.7.10.1-RXN [0] -> Protein-tyrosine-phosphates [cytoplasm] + H+ [cytoplasm] + ADP [cytoplasm] | several | - | - | -
2.7.10.1-RXNNo38 | 1.71528e-05 prot_KAI7840589.1 [0] + pmet_2.7.10.1-RXN [0] -> Protein-tyrosine-phosphates [cytoplasm] + H+ [cytoplasm] + ADP [cytoplasm] | several | - | - | -
2.7.10.1-RXNNo39 | 0.00011483 prot_KAI7840638.1 [0] + pmet_2.7.10.1-RXN [0] -> Protein-tyrosine-phosphates [cytoplasm] + H+ [cytoplasm] + ADP [cytoplasm] | several | - | - | -
2.7.10.1-RXNNo40 | 8.03364e-05 prot_KAI7840984.1 [0] + pmet_2.7.10.1-RXN [0] -> Protein-tyrosine-phosphates [cytoplasm] + H+ [cytoplasm] + ADP [cytoplasm] | several | - | - | -
2.7.10.1-RXNNo41 | 0.000102772 prot_KAI7841021.1 [0] + pmet_2.7.10.1-RXN [0] -> Protein-tyrosine-phosphates [cytoplasm] + H+ [cytoplasm] + ADP [cytoplasm] | several | - | - | -
2.7.10.1-RXNNo42 | 2.79162e-05 prot_KAI7841194.1 [0] + pmet_2.7.10.1-RXN [0] -> Protein-tyrosine-phosphates [cytoplasm] + H+ [cytoplasm] + ADP [cytoplasm] | several | - | - | -
2.7.10.1-RXNNo43 | 0.000141434 prot_KAI7841360.1 [0] + pmet_2.7.10.1-RXN [0] -> Protein-tyrosine-phosphates [cytoplasm] + H+ [cytoplasm] + ADP [cytoplasm] | several | - | - | -
2.7.10.1-RXNNo44 | 6.99499e-05 prot_KAI7841412.1 [0] + pmet_2.7.10.1-RXN [0] -> Protein-tyrosine-phosphates [cytoplasm] + H+ [cytoplasm] + ADP [cytoplasm] | several | - | - | -
2.7.10.1-RXNNo45 | 0.00011483 prot_KAI7841498.1 [0] + pmet_2.7.10.1-RXN [0] -> Protein-tyrosine-phosphates [cytoplasm] + H+ [cytoplasm] + ADP [cytoplasm] | several | - | - | -
2.7.10.1-RXNNo46 | 0.000115038 prot_KAI7841499.1 [0] + pmet_2.7.10.1-RXN [0] -> Protein-tyrosine-phosphates [cytoplasm] + H+ [cytoplasm] + ADP [cytoplasm] | several | - | - | -
2.7.10.1-RXNNo47 | 5.14027e-05 prot_KAI7841688.1 [0] + pmet_2.7.10.1-RXN [0] -> Protein-tyrosine-phosphates [cytoplasm] + H+ [cytoplasm] + ADP [cytoplasm] | several | - | - | -
2.7.10.1-RXNNo48 | 8.52647e-05 prot_KAI7842018.1 [0] + pmet_2.7.10.1-RXN [0] -> Protein-tyrosine-phosphates [cytoplasm] + H+ [cytoplasm] + ADP [cytoplasm] | several | - | - | -
2.7.10.1-RXNNo49 | 9.03569e-05 prot_KAI7842069.1 [0] + pmet_2.7.10.1-RXN [0] -> Protein-tyrosine-phosphates [cytoplasm] + H+ [cytoplasm] + ADP [cytoplasm] | several | - | - | -
2.7.10.1-RXNNo50 | 0.00015011 prot_KAI7842070.1 [0] + pmet_2.7.10.1-RXN [0] -> Protein-tyrosine-phosphates [cytoplasm] + H+ [cytoplasm] + ADP [cytoplasm] | several | - | - | -
RXN-14189 | hydrogen peroxide [cytoplasm] + methanol [cytoplasm] -> pmet_RXN-14189 [0] | several | 1.11.1.6 | KAI7836612.1 or KAI7838757.1 | -
RXN-14189No1 | 1.03401e-06 prot_KAI7838757.1 [0] + pmet_RXN-14189 [0] -> formaldehyde [cytoplasm] + 2 H2O [cytoplasm] | several | - | - | -
RXN-14189No2 | 3.28897e-05 prot_KAI7836612.1 [0] + pmet_RXN-14189 [0] -> formaldehyde [cytoplasm] + 2 H2O [cytoplasm] | several | - | - | -
3'-phosphoadenylyl-sulfate:alcohol sulfotransferase | 3'-phosphoadenylyl-sulfate [endoplasmicReticulum] + Alcohols [endoplasmicReticulum] + 0.000161042 prot_KAI7836612.1 [0] -> Organo-Sulfates [endoplasmicReticulum] + H+ [endoplasmicReticulum] + adenosine 3',5'-bisphosphate [endoplasmicReticulum] | several | 2.8.2.2 | KAI7841289.1 | -
O-succinylhomoserine lyase | O-succinyl-L-homoserine [cytoplasm] + H2O [cytoplasm] -> pmet_METBALT-RXN [0] | several | - | KAI7839042.1 or KAI7840160.1 or KAI7841107.1 | -
METBALT-RXNNo1 | 2.16801e-05 prot_KAI7839042.1 [0] + pmet_METBALT-RXN [0] -> 2-oxobutanoate [cytoplasm] + ammonium [cytoplasm] + succinate [cytoplasm] + H+ [cytoplasm] | several | - | - | -
METBALT-RXNNo2 | 1.97277e-05 prot_KAI7840160.1 [0] + pmet_METBALT-RXN [0] -> 2-oxobutanoate [cytoplasm] + ammonium [cytoplasm] + succinate [cytoplasm] + H+ [cytoplasm] | several | - | - | -
METBALT-RXNNo3 | 1.35482e-05 prot_KAI7841107.1 [0] + pmet_METBALT-RXN [0] -> 2-oxobutanoate [cytoplasm] + ammonium [cytoplasm] + succinate [cytoplasm] + H+ [cytoplasm] | several | - | - | -
RXN-14224 | prop-2-ynal [cytoplasm] + NAD+ [cytoplasm] + H2O [cytoplasm] -> pmet_RXN-14224 [0] | several | 1.2.1.3 | KAI7838277.1 or KAI7843054.1 or KAI7843680.1 or KAI7845087.1 | -
RXN-14224No1 | 1.29569e-05 prot_KAI7845087.1 [0] + pmet_RXN-14224 [0] -> propynoate [cytoplasm] + NADH [cytoplasm] + 2 H+ [cytoplasm] | several | - | - | -
RXN-14224No2 | 8.09192e-06 prot_KAI7843680.1 [0] + pmet_RXN-14224 [0] -> propynoate [cytoplasm] + NADH [cytoplasm] + 2 H+ [cytoplasm] | several | - | - | -
RXN-14224No3 | 4.42259e-05 prot_KAI7843054.1 [0] + pmet_RXN-14224 [0] -> propynoate [cytoplasm] + NADH [cytoplasm] + 2 H+ [cytoplasm] | several | - | - | -
RXN-14224No4 | 2.17455e-05 prot_KAI7838277.1 [0] + pmet_RXN-14224 [0] -> propynoate [cytoplasm] + NADH [cytoplasm] + 2 H+ [cytoplasm] | several | - | - | -
7,8-dihydrobiopterin:NADP+ oxidoreductase | sepiapterin [cytoplasm] + NADPH [cytoplasm] + H+ [cytoplasm] + 1.11829e-05 prot_KAI7838277.1 [0] -> L-erythro-7,8-dihydrobiopterin [cytoplasm] + NADP+ [cytoplasm] | several | 1.1.1.153 | KAI7844205.1 | -
AMIDASE-RXN | Monocarboxylic-Acid-Amides [cytoplasm] + H2O [cytoplasm] -> pmet_AMIDASE-RXN [0] | several | 3.5.1.4 | KAI7836709.1 or KAI7839845.1 or KAI7841639.1 | -
AMIDASE-RXNNo1 | 5.58671e-06 prot_KAI7841639.1 [0] + pmet_AMIDASE-RXN [0] -> ammonium [cytoplasm] + Monocarboxylates [cytoplasm] | several | - | - | -
AMIDASE-RXNNo2 | 4.95521e-06 prot_KAI7836709.1 [0] + pmet_AMIDASE-RXN [0] -> ammonium [cytoplasm] + Monocarboxylates [cytoplasm] | several | - | - | -
AMIDASE-RXNNo3 | 7.00107e-06 prot_KAI7839845.1 [0] + pmet_AMIDASE-RXN [0] -> ammonium [cytoplasm] + Monocarboxylates [cytoplasm] | several | - | - | -
RXN-14125 | H2O [cytoplasm] + 4-phosphooxy-L-threonine [cytoplasm] + 1.52623e-05 prot_KAI7837626.1 [0] -> 4-hydroxy-L-threonine [cytoplasm] + phosphate [cytoplasm] | several | - | KAI7835372.1 | -
N-acetyl-D-galactosamine 1-kinase | N-acetyl-D-galactosamine [cytoplasm] + ATP [cytoplasm] + 0.000208691 prot_KAI7835473.1 [0] -> N-acetyl-alpha-D-galactosamine 1-phosphate [cytoplasm] + H+ [cytoplasm] + ADP [cytoplasm] | several | 2.7.1.162, 2.7.1.157 | KAI7839364.1 | -
achilleol B synthase | (3S)-2,3-epoxy-2,3-dihydrosqualene [endoplasmicReticulum] + 0.000335334 prot_KAI7837900.1 [0] -> achilleol B [endoplasmicReticulum] | several | 5.4.99.48 | KAI7837939.1 | -
ATP:1D-myo-inositol-1,4,5-trisphosphate 3,6-phosphotransferase | D-myo-inositol (1,4,5)-trisphosphate [cytoplasm] + 2 ATP [cytoplasm] + 2.32589e-05 prot_KAI7837900.1 [0] -> D-myo-inositol 1,3,4,5,6-pentakisphosphate [cytoplasm] + 2 H+ [cytoplasm] + 2 ADP [cytoplasm] | several | 2.7.1.151 | KAI7844711.1 | -
RXN-13398 | 2 NADPH [cytoplasm] + 2 oxygen [cytoplasm] + 2 H+ [cytoplasm] + chlorophyllide a [cytoplasm] -> pmet_RXN-13398 [0] | several | 1.14.13.122 | KAI7841778.1 or KAI7843030.1 | -
RXN-13398No1 | 0.000154246 prot_KAI7843030.1 [0] + pmet_RXN-13398 [0] -> 2 NADP+ [cytoplasm] + 3 H2O [cytoplasm] + chlorophyllide b [cytoplasm] | several | - | - | -
RXN-13398No2 | 0.000147639 prot_KAI7841778.1 [0] + pmet_RXN-13398 [0] -> 2 NADP+ [cytoplasm] + 3 H2O [cytoplasm] + chlorophyllide b [cytoplasm] | several | - | - | -
L-allo-threonine dehydrogenase | L-allo-threonine [chloroplast] + NADP+ [chloroplast] + 2.61631e-05 prot_KAI7837904.1 [0] -> H+ [chloroplast] + NADPH [chloroplast] + L-2-amino-3-oxobutanoate [chloroplast] | several | - | KAI7841898.1 | -
RXN-16001 | L-allo-threonine [chloroplast] + NADP+ [chloroplast] + 2.69536e-05 prot_KAI7837904.1 [0] -> NADPH [chloroplast] + CO2 [chloroplast] + aminoacetone [chloroplast] | several | 1.1.1.381 | KAI7841898.1 | -
dIMP phosphohydrolase | dIMP [cytoplasm] + H2O [cytoplasm] -> pmet_R12958 [0] | several | - | KAI7840876.1 or KAI7841551.1 or KAI7843779.1 or KAI7843965.1 or KAI7841826.1 | -
R12958No1 | 6.01521e-05 prot_KAI7843779.1 [0] + pmet_R12958 [0] -> phosphoric acid [cytoplasm] + 2'-deoxyinosine [cytoplasm] | several | - | - | -
R12958No2 | 2.30101e-05 prot_KAI7841551.1 [0] + pmet_R12958 [0] -> phosphoric acid [cytoplasm] + 2'-deoxyinosine [cytoplasm] | several | - | - | -
R12958No3 | 4.76284e-06 prot_KAI7841826.1 [0] + pmet_R12958 [0] -> phosphoric acid [cytoplasm] + 2'-deoxyinosine [cytoplasm] | several | - | - | -
R12958No4 | 4.17337e-05 prot_KAI7840876.1 [0] + pmet_R12958 [0] -> phosphoric acid [cytoplasm] + 2'-deoxyinosine [cytoplasm] | several | - | - | -
R12958No5 | 4.22817e-06 prot_KAI7843965.1 [0] + pmet_R12958 [0] -> phosphoric acid [cytoplasm] + 2'-deoxyinosine [cytoplasm] | several | - | - | -
acyl-coA hydrolase (long chain);Acyl-coenzyme A thioesterase 9, mitochondrial;Cytosolic acyl coenzyme A thioester hydrolase;acyl-CoA thioesterase;S-acyl fatty acid synthase thioesterase, medium chain_mitochondrion | H2O [mitochondrion] + ACYL-COA [mitochondrion] -> pmet_ACYL-COA-HYDROLASE-RXN [0] | several | 3.1.2.20 | KAI7836532.1 or KAI7836665.1 | -
ACYL-COA-HYDROLASE-RXNNo1 | 4.19615e-05 prot_KAI7836532.1 [0] + pmet_ACYL-COA-HYDROLASE-RXN [0] -> H+ [mitochondrion] + CoA [mitochondrion] + Carboxylates [mitochondrion] | several | - | - | -
ACYL-COA-HYDROLASE-RXNNo2 | 2.55598e-05 prot_KAI7836665.1 [0] + pmet_ACYL-COA-HYDROLASE-RXN [0] -> H+ [mitochondrion] + CoA [mitochondrion] + Carboxylates [mitochondrion] | several | - | - | -
D-fructuronate reductase_mitochondrion | H+ [mitochondrion] + NADPH [mitochondrion] + FRUCTURONATE [mitochondrion] -> pmet_RXN-14368 [0] | several | - | KAI7837636.1 or KAI7840079.1 | -
RXN-14368No1 | 4.05993e-05 prot_KAI7837636.1 [0] + pmet_RXN-14368 [0] -> NADP+ [mitochondrion] + D-mannonate [mitochondrion] | several | - | - | -
RXN-14368No2 | 3.83114e-05 prot_KAI7840079.1 [0] + pmet_RXN-14368 [0] -> NADP+ [mitochondrion] + D-mannonate [mitochondrion] | several | - | - | -
calcium-transporting ATPase;plasma membrane Ca2+-ATPase;plasma membrane calcium-transporting ATPase;plastid envelope ATPase;calmodulin-stimulated calcium-ATPase_lysosomeVacuole | ATP [lysosomeVacuole] + H2O [lysosomeVacuole] -> pmet_TRANS-RXN-194 [0] | several | 7.2.2.10 | KAI7839165.1 or KAI7841822.1 or KAI7842653.1 or KAI7845370.1 | -
TRANS-RXN-194No1 | 3.49507e-05 prot_KAI7841822.1 [0] + pmet_TRANS-RXN-194 [0] -> H+ [lysosomeVacuole] + ADP [lysosomeVacuole] + phosphate [lysosomeVacuole] + Ca2+ [lysosomeVacuole] | several | - | - | -
TRANS-RXN-194No2 | 2.75553e-05 prot_KAI7842653.1 [0] + pmet_TRANS-RXN-194 [0] -> H+ [lysosomeVacuole] + ADP [lysosomeVacuole] + phosphate [lysosomeVacuole] + Ca2+ [lysosomeVacuole] | several | - | - | -
TRANS-RXN-194No3 | 3.85901e-05 prot_KAI7839165.1 [0] + pmet_TRANS-RXN-194 [0] -> H+ [lysosomeVacuole] + ADP [lysosomeVacuole] + phosphate [lysosomeVacuole] + Ca2+ [lysosomeVacuole] | several | - | - | -
TRANS-RXN-194No4 | 1.57987e-05 prot_KAI7845370.1 [0] + pmet_TRANS-RXN-194 [0] -> H+ [lysosomeVacuole] + ADP [lysosomeVacuole] + phosphate [lysosomeVacuole] + Ca2+ [lysosomeVacuole] | several | - | - | -
tRXN_2-C-METHYL-D-ERYTHRITOL-4-PHOSPHATE_mi_ch | 2-C-methyl-D-erythritol 4-phosphate [mitochondrion] -> 2-C-methyl-D-erythritol 4-phosphate [chloroplast] | several | - | - | -
tRXN_2-PHOSPHO-4-CYTIDINE-5-DIPHOSPHO-2-C-MET_mi_ch | 2-phospho-4-(cytidine 5'-diphospho)-2-C-methyl-D-erythritol [mitochondrion] -> 2-phospho-4-(cytidine 5'-diphospho)-2-C-methyl-D-erythritol [chloroplast] | several | - | - | -
tRXN_3-oxo-stearoyl-ACPs_cy_ch | 3-oxo-stearoyl-ACPs [cytoplasm] -> 3-oxo-stearoyl-ACPs [chloroplast] | several | - | - | -
tRXN_4-CYTIDINE-5-DIPHOSPHO-2-C_ch_mi | 4-(cytidine 5'-diphospho)-2-C-methyl-D-erythritol [chloroplast] -> 4-(cytidine 5'-diphospho)-2-C-methyl-D-erythritol [mitochondrion] | several | - | - | -
tRXN_5-AMINO-LEVULINATE_ch_th | 5-aminolevulinate [chloroplast] -> 5-aminolevulinate [thylakoidPlastid] | several | - | - | -
tRXN_5-P-BETA-D-RIBOSYL-AMINE_mi_ch | 5-phospho-beta-D-ribosylamine [mitochondrion] -> 5-phospho-beta-D-ribosylamine [chloroplast] | several | - | - | -
tRXN_5-PHOSPHORIBOSYL-5-AMINOIMIDAZOLE_ch_ex | 5-amino-1-(5-phospho-beta-D-ribosyl)imidazole [chloroplast] -> 5-amino-1-(5-phospho-beta-D-ribosyl)imidazole [extracellular] | several | - | - | -
tRXN_ADENYLOSUCC_cy_ch | adenylo-succinate [cytoplasm] -> adenylo-succinate [chloroplast] | several | - | - | -
tRXN_AMMONIA_cy_ch | ammonia [cytoplasm] -> ammonia [chloroplast] | several | - | - | -
tRXN_AMMONIUM_cy_ex | ammonium [cytoplasm] -> ammonium [extracellular] | several | - | - | -
tRXN_C05758_ch_cy | trans-Dodec-2-enoyl-[acp] [chloroplast] -> trans-Dodec-2-enoyl-[acp] [cytoplasm] | several | - | - | -
tRXN_C16330_cy_en | 3-Oxo-OPC8-CoA [cytoplasm] -> 3-Oxo-OPC8-CoA [endoplasmicReticulum] | several | - | - | -
tRXN_C16_0-chain_cy_ex | FA 16:0 chain [cytoplasm] -> FA 16:0 chain [extracellular] | several | - | - | -
tRXN_C18_1-chain_cy_ex | FA 18:1(9Z) chain [cytoplasm] -> FA 18:1(9Z) chain [extracellular] | several | - | - | -
tRXN_C18_3-chain_cy_ex | FA 18:3(9Z,12Z,15Z) chain [cytoplasm] -> FA 18:3(9Z,12Z,15Z) chain [extracellular] | several | - | - | -
tRXN_CARBAMYUL-L-ASPARTATE_cy_mi | N-carbamoyl-L-aspartate [cytoplasm] -> N-carbamoyl-L-aspartate [mitochondrion] | several | - | - | -